One subsystem of 1031753.3 (emmamglass/ProbioticsAndWomensHealth), a genome-scale metabolic model of Campylobacter lanienae NCTC 13004: 16 reactions and 14 genes.
The model file names no subsystems; reactions are grouped by the subsystem or pathway that their identifiers have in BiGG, VMH, KEGG or MetaCyc, so a group may be only a fragment of its pathway.
The model names genes by KEGG entries, such as clx:CLAN_1377. These are probably homologs, not this organism's own genes.

reaction | equation | compartment | EC | gene rule | PMID
Molybdenum Cofactor Biosynthesis Protein 1 | H2O + GTP → 8-amino-2,12,12-trihydroxy-4,4a,5a,6,9,10,11,11a,12,12a-decahydro-[1,3,2]dioxaphosphinino[4',5':5,6]pyrano[3,2-g]pteridine 2-oxide + PPi + H+ | cytosol | 4.1.99.18 | clx:CLAN_1377 | -
Aminodeoxychorismate Synthase | Chorismate + L-Glutamine ⇌ ADC + L-Glutamate | cytosol | 2.6.1.85 | clx:CLAN_1610 or clx:CLAN_1611 | -
7,8-dihydrofolate synthetase | ATP + L-Glutamate + Dihydropteroate → Dihydrofolate + ADP + Phosphate + H+ | cytosol | 6.3.2.12, 6.3.2.17 | clx:CLAN_0565 | -
Aminodeoxychorismate Lyase | ADC → Pyruvate + H+ + ABEE | cytosol | 4.1.3.38 | clx:CLAN_1611 | -
(2-amino-4-hydroxy-7,8-dihydropteridin-6-yl)methyl-diphosphate:4-aminobenzoate 2-amino-4-hydroxydihydropteridine-6-methenyltransferase | ABEE + 2-Amino-4-hydroxy-6-hydroxymethyl-7-8-dihydropteridinediphosphate → Dihydropteroate + PPi | cytosol | 2.5.1.15 | clx:CLAN_0874 | -
2-Amino-4-hydroxy-6-hydroxymethyl-7,8-dihydropteridine:4- | ABEE + 6-hydroxymethyl dihydropterin ⇌ H2O + Dihydropteroate | cytosol | 2.5.1.15 | clx:CLAN_0874 | -
Gtp 8,9-Hydrolase | H2O + GTP → Formamidopyrimidine nucleoside triphosphate + H+ | cytosol | 3.5.4.16 | clx:CLAN_0831 or clx:CLAN_0095 or wsu:WS2117 | -
Formamidopyrimidine Nucleoside Triphosphate Amidohydrolase | H2O + Formamidopyrimidine nucleoside triphosphate ⇌ 2,5-Diaminopyrimidine nucleoside triphosphate + Formate + H+ | cytosol | 3.5.4.16 | clx:CLAN_0831 or clx:CLAN_0095 or wsu:WS2117 | -
2,5-Diaminopyrimidine Nucleoside Triphosphate Mutase | 2,5-Diaminopyrimidine nucleoside triphosphate ⇌ 2,5-Diamino-6-(5'-triphosphoryl-3',4'-trihydroxy-2'-oxopentyl)- amino-4-oxopyrimidine | cytosol | 3.5.4.16 | clx:CLAN_0831 or clx:CLAN_0095 or wsu:WS2117 | -
2-Amino-4-Hydroxy-6-(Erythro-1,2,3-Trihydroxypropyl) Dihydropteridine Triphosphate Hydrolase | 2,5-Diamino-6-(5'-triphosphoryl-3',4'-trihydroxy-2'-oxopentyl)- amino-4-oxopyrimidine → 7,8-Dihydroneopterin 3'-triphosphate + H2O | cytosol | 3.5.4.16 | clx:CLAN_0831 or clx:CLAN_0095 or wsu:WS2117 | -
2-Amino-4-Hydroxy-6-(Erythro-1,2,3-Trihydroxypropyl) Dihydropteridine Triphosphate Lyase | 7,8-Dihydroneopterin 3'-triphosphate ⇌ Triphosphate + 6-Pyruvoyltetrahydropterin | cytosol | 4.2.3.12 | clx:CLAN_1375 | -
7,8-Dihydroneopterin 3'-Triphosphate Acetaldehyde-Lyase (6-Carboxy-5,6,7,8-Tetrahydropterin And Triphosphate-Forming) | H2O + 7,8-Dihydroneopterin 3'-triphosphate ⇌ 2-amino-4-oxo-3,4,5,6,7,8-hexahydropteridine-6-carboxylate + H+ + Acetaldehyde + Triphosphate | cytosol | 4.1.2.50 | clx:CLAN_1375 | -
2-Amino-4-Hydroxy-6-(Erythro-1,2,3-Trihydroxypropyl) Dihydropteridine Triphosphate Phosphohydrolase (Alkaline Optimum) | 3 H2O + 7,8-Dihydroneopterin 3'-triphosphate → 3 Phosphate + 2 H+ + Dihydroneopterin | cytosol | 3.1.3.1 | llm:llmg_1854 | -
Dihydroneopterin Aldolase | Dihydroneopterin ⇌ Glycolaldehyde + 6-hydroxymethyl dihydropterin | cytosol | 4.1.2.25 | clx:CLAN_1360 | -
2-amino-4-hydroxy-6-hydroxymethyldihydropteridine diphosphokinase | 6-hydroxymethyl dihydropterin + ATP ⇌ 2-Amino-4-hydroxy-6-hydroxymethyl-7-8-dihydropteridinediphosphate + AMP + 2 H+ | cytosol | 2.7.6.3 | mfv:Mfer_0488 or clx:CLAN_1254 | -
7-carboxy-7-carbaguanine:ammonia ligase (ADP-forming) | 2-amino-4-oxo-4,7-dihydro-3H-pyrrolo[2,3-d]pyrimidine-5-carboxylate + ATP + NH3 → 7-Cyano-7-deazaguanine + H2O + ADP + Phosphate + H+ | cytosol | 6.3.4.20 | clx:CLAN_0982 | -

Genes: mfv:Mfer_0488, clx:CLAN_1254, clx:CLAN_0874, clx:CLAN_0565, clx:CLAN_1377, clx:CLAN_1610, clx:CLAN_1611, clx:CLAN_0831, clx:CLAN_0095, wsu:WS2117, clx:CLAN_1375, clx:CLAN_1360, clx:CLAN_0982, llm:llmg_1854

Subsystem: Folate biosynthesis